A KEGG organism pathway
Organism: Corynebacterium uberis (Prokaryotes > Bacteria > Actinomycetota > Corynebacterium)
Derived from the reference map by orthology, which does not show that the pathway is active here.
Only part of this genome's gene assignments is listed here.

Reaction sequence 1:
1. Tetrahydrofolate <=> 5,10-Methylenetetrahydrofolate. 5,10-Methylenetetrahydrofolate + Glycine + H2O <=> Tetrahydrofolate + L-Serine (R00945, EC 2.1.2.1). Catalysed by glycine hydroxymethyltransferase: LH390_03890.
2. 5,10-Methylenetetrahydrofolate <=> 5,10-Methenyltetrahydrofolate. 5,10-Methylenetetrahydrofolate + NADP+ <=> 5,10-Methenyltetrahydrofolate + NADPH (R01220, EC 1.5.1.5). Catalysed by methylenetetrahydrofolate dehydrogenase (NADP+) / methenyltetrahydrofolate cyclohydrolase: LH390_02475.
3. 5,10-Methenyltetrahydrofolate <=> 10-Formyltetrahydrofolate. 5,10-Methenyltetrahydrofolate + H2O <=> 10-Formyltetrahydrofolate + H+ (R01655, EC 3.5.4.9). Catalysed by methylenetetrahydrofolate dehydrogenase (NADP+) / methenyltetrahydrofolate cyclohydrolase: LH390_02475.
4. 10-Formyltetrahydrofolate <=> Tetrahydrofolate. Tetrahydrofolate + Formate + ATP <=> ADP + Orthophosphate + 10-Formyltetrahydrofolate (R00943, EC 6.3.4.3). Catalysed by formate--tetrahydrofolate ligase: LH390_05835.

Reaction sequence 2 (genes listed for only part of it):
1. L-Methionine => S-Adenosyl-L-methionine. Orthophosphate + Diphosphate + S-Adenosyl-L-methionine <=> ATP + L-Methionine + H2O (R00177, EC 2.5.1.6). Catalysed by S-adenosylmethionine synthetase: metK (LH390_06195).
2. S-Adenosyl-L-methionine => S-Adenosyl-L-homocysteine. Reaction R04858.
3. S-Adenosyl-L-homocysteine => L-Homocysteine. S-Adenosyl-L-homocysteine + H2O <=> Adenosine + L-Homocysteine (R00192, EC 3.13.2.1). Catalysed by adenosylhomocysteinase: ahcY (LH390_02785).
4. L-Serine + L-Homocysteine => L-Cystathionine. Reaction R01290.

Further reactions:
  Tetrahydrofolate <=> 5,10-Methylenetetrahydrofolate. [Protein]-S8-aminomethyldihydrolipoyllysine + Tetrahydrofolate <=> Dihydrolipoylprotein + 5,10-Methylenetetrahydrofolate + Ammonia (R04125, EC 2.1.2.10). Catalysed by glycine cleavage system T protein (aminomethyltransferase): gcvT (LH390_07825).
  5,10-Methylenetetrahydrofolate <=> Dihydrofolate. dUMP + 5,10-Methylenetetrahydrofolate <=> Dihydrofolate + dTMP (R02101, EC 2.1.1.45). Catalysed by thymidylate synthase: LH390_03215.
  Dihydrofolate <=> Tetrahydrofolate. Tetrahydrofolate + NAD+ <=> Dihydrofolate + NADH + H+ (R00936, EC 1.5.1.3). Catalysed by dihydrofolate reductase: LH390_03210.
  Dihydrofolate <=> Tetrahydrofolate. Tetrahydrofolate + NADP+ <=> Dihydrofolate + NADPH + H+ (R00939, EC 1.5.1.3). Catalysed by dihydrofolate reductase: LH390_03210.
  5,10-Methylenetetrahydrofolate <=> Tetrahydrofolate. 5,10-Methylenetetrahydrofolate + dUMP + NADPH + H+ <=> Tetrahydrofolate + dTMP + NADP+ (R06613, EC 2.1.1.148). Catalysed by thymidylate synthase (FAD): thyX (LH390_06820).
  5,10-Methylenetetrahydrofolate => 5-Methyltetrahydrofolate. 5-Methyltetrahydrofolate + NAD+ <=> 5,10-Methylenetetrahydrofolate + NADH + H+ (R07168, EC 1.5.1.54). Catalysed by methylenetetrahydrofolate reductase (NADH): LH390_05990.
  5,10-Methenyltetrahydrofolate => Folinic acid. Folinic acid <=> 5,10-Methenyltetrahydrofolate + H2O (R02300, EC 2.1.2.10). Catalysed by glycine cleavage system T protein (aminomethyltransferase): gcvT.
  Folinic acid => 5,10-Methenyltetrahydrofolate. ATP + Folinic acid + H+ <=> ADP + Orthophosphate + 5,10-Methenyltetrahydrofolate (R02301, EC 6.3.3.2). Catalysed by 5-formyltetrahydrofolate cyclo-ligase: LH390_03350.
  5,10-Methenyltetrahydrofolate => Tetrahydrofolate. 5'-Phosphoribosylglycinamide + 5,10-Methenyltetrahydrofolate + H2O <=> 5'-Phosphoribosyl-N-formylglycinamide + Tetrahydrofolate (R04326, EC 2.1.2.2). Catalysed by phosphoribosylglycinamide formyltransferase 1: purN (LH390_03270).
  10-Formyltetrahydrofolate <=> Tetrahydrofolate. 10-Formyltetrahydrofolate + 5'-Phosphoribosylglycinamide <=> Tetrahydrofolate + 5'-Phosphoribosyl-N-formylglycinamide (R04325, EC 2.1.2.2). Catalysed by phosphoribosylglycinamide formyltransferase 1: purN.
  10-Formyltetrahydrofolate <=> Tetrahydrofolate. 10-Formyltetrahydrofolate + 1-(5'-Phosphoribosyl)-5-amino-4-imidazolecarboxamide <=> Tetrahydrofolate + 1-(5'-Phosphoribosyl)-5-formamido-4-imidazolecarboxamide (R04560, EC 2.1.2.3). Catalysed by phosphoribosylaminoimidazolecarboxamide formyltransferase / IMP cyclohydrolase: purH (LH390_03275).
  Folate => Tetrahydrofolate. Tetrahydrofolate + 2 NAD+ <=> Folate + 2 NADH + 2 H+ (R00937, EC 1.5.1.3). Catalysed by dihydrofolate reductase: LH390_03210.
  Folate => Tetrahydrofolate. Tetrahydrofolate + 2 NADP+ <=> Folate + 2 NADPH + 2 H+ (R00940, EC 1.5.1.3). Catalysed by dihydrofolate reductase: LH390_03210.
  Folate <=> Dihydrofolate. Dihydrofolate + NAD+ <=> Folate + NADH + H+ (R02235, EC 1.5.1.3). Catalysed by dihydrofolate reductase: LH390_03210.
  Folate <=> Dihydrofolate. Dihydrofolate + NADP+ <=> Folate + NADPH + H+ (R02236, EC 1.5.1.3). Catalysed by dihydrofolate reductase: LH390_03210.

Other genes on the map:
  gcvP (LH390_07820): aminomethyl-transferring glycine dehydrogenase [K00281; EC 1.4.4.2]
  lpdA (LH390_01130): dihydrolipoyl dehydrogenase [K00382; EC 1.8.1.4]
  gcvH (LH390_07830): glycine cleavage system H protein [K02437]

This pathway is One carbon pool by folate - Corynebacterium uberis.
KEGG pathway cuw00670
Class: Metabolism > Metabolism of cofactors and vitamins

Modules complete in this genome:
  Tetrahydrofolate biosynthesis, GTP => THF (M00126)
  C1-unit interconversion, prokaryotes (M00140)
  Glycine cleavage system (M00621)
